MapMan bin: Protein modification > lipidation > glycophosphatidylinositol (GPI) anchor addition > GPI pre-assembly
Species: Brassica napus
Database: MapMan bin assignment (PLAZA 5.0)
Identifier: 18.3.4.1
Parent bin: Protein modification > lipidation > glycophosphatidylinositol (GPI) anchor addition
Child terms with annotated genes: Protein modification > lipidation > glycophosphatidylinositol (GPI) anchor addition > GPI pre-assembly > GPI N-acetylglucosamine transferase complex (20); Protein modification > lipidation > glycophosphatidylinositol (GPI) anchor addition > GPI pre-assembly > N-acetylglucosaminyl-phosphatidylinositol de-N-acetylase (PIG-L) (4); Protein modification > lipidation > glycophosphatidylinositol (GPI) anchor addition > GPI pre-assembly > mannosyltransferase-I complex (6); Protein modification > lipidation > glycophosphatidylinositol (GPI) anchor addition > GPI pre-assembly > mannosyltransferase-II (PIG-V) (4); Protein modification > lipidation > glycophosphatidylinositol (GPI) anchor addition > GPI pre-assembly > mannosyltransferase-III (PIG-B) (2); Protein modification > lipidation > glycophosphatidylinositol (GPI) anchor addition > GPI pre-assembly > phosphoethanolamine transferase-I (PIG-N) (3); Protein modification > lipidation > glycophosphatidylinositol (GPI) anchor addition > GPI pre-assembly > phosphoethanolamine transferase-II (PIG-F) (6); Protein modification > lipidation > glycophosphatidylinositol (GPI) anchor addition > GPI pre-assembly > phosphodiesterase (PIG-O) (2)

Protein modification > lipidation > glycophosphatidylinositol (GPI) anchor addition > GPI pre-assembly > GPI N-acetylglucosamine transferase complex (20):
- A01p03080
- A02p19730
- A03p14040
- A03p63650
- A04p30460
- A05p06950
- A05p10720
- A09p50110
- A10p25380
- A10p33230
- C01p03430
- C02p32350
- C03p16480
- C04p08280
- C04p13810
- C04p35350
- C04p67330
- C07p61220
- C08p32480
- C09p74140

Protein modification > lipidation > glycophosphatidylinositol (GPI) anchor addition > GPI pre-assembly > N-acetylglucosaminyl-phosphatidylinositol de-N-acetylase (PIG-L) (4):
A07p23920, A09p50910, C06p25150, C08p33660

Protein modification > lipidation > glycophosphatidylinositol (GPI) anchor addition > GPI pre-assembly > mannosyltransferase-I complex (6):
C07p30210, C02p10690, C08p43090, BNapus_Darmor_BZH_scaffold_38p00840, A06p45570, C02p48000

Protein modification > lipidation > glycophosphatidylinositol (GPI) anchor addition > GPI pre-assembly > mannosyltransferase-II (PIG-V) (4):
- A09p64290
- C08p47900
- A08p33180
- C08p15000

Protein modification > lipidation > glycophosphatidylinositol (GPI) anchor addition > GPI pre-assembly > mannosyltransferase-III (PIG-B) (2):
A02p02750, C02p07360

Protein modification > lipidation > glycophosphatidylinositol (GPI) anchor addition > GPI pre-assembly > phosphoethanolamine transferase-I (PIG-N) (3):
A05p44600, C09p75190, C07p01310

Protein modification > lipidation > glycophosphatidylinositol (GPI) anchor addition > GPI pre-assembly > phosphoethanolamine transferase-II (PIG-F) (6):
A06p12070, A08p31410, A09p61040, C05p14240, C08p17380, C08p44630

Protein modification > lipidation > glycophosphatidylinositol (GPI) anchor addition > GPI pre-assembly > phosphodiesterase (PIG-O) (2):
- A10p22150
- C09p59940
